Pathway: Chloroalkane and chloroalkene degradation - Meiothermus ruber DSM 1279
KEGG pathway mre00625
Organism: Meiothermus ruber DSM 1279 (Prokaryotes > Bacteria > Deinococcota > Meiothermus)
Projected from a reference pathway through KEGG orthologs, so not all of it need apply to this organism.
Class: Metabolism > Xenobiotics biodegradation and metabolism

[Reactions]
  Chloroacetaldehyde => Chloroacetic acid. Chloroacetaldehyde + NAD+ + H2O <=> Chloroacetic acid + NADH + H+ (R05286, EC 1.2.1.3). Catalysed by aldehyde dehydrogenase (NAD+): K649_11370.
  trans-3-Chloroallyl aldehyde => trans-3-Chloroacrylic acid. trans-3-Chloroallyl aldehyde + H2O <=> trans-3-Chloroacrylic acid + 2 H+ (R05237, EC 1.2.1.3). Catalysed by aldehyde dehydrogenase (NAD+): K649_11370.
  cis-3-Chloroallyl aldehyde => cis-3-Chloroacrylic acid. cis-3-Chloroallyl aldehyde + H2O <=> cis-3-Chloroacrylic acid + 2 H+ (R05238, EC 1.2.1.3). Catalysed by aldehyde dehydrogenase (NAD+): K649_11370.
